Organism: Erigeron canadensis
Source: MapMan bin assignment (PLAZA 5.0)

Genes assigned to this bin (5):
ECA234G3020, ECA236G1656, ECA234G2531, ECA236G3146, ECA236G2154

MapMan bin: Multi-process regulation > calcium-dependent signalling > SnRK2-interacting calcium sensor activities > SRC2-clade calcium sensor
Identifier: 27.7.3.4
Parent bin: Multi-process regulation > calcium-dependent signalling > SnRK2-interacting calcium sensor activities
